MapMan bin: Protein homeostasis > ubiquitin-proteasome system > 26S proteasome > 19S regulatory particle > non-ATPase components > regulatory component RPN11
Species: Capsicum annuum
Database: MapMan bin assignment (PLAZA 5.0)
Identifier: 19.2.5.2.2.10
Parent bin: Protein homeostasis > ubiquitin-proteasome system > 26S proteasome > 19S regulatory particle > non-ATPase components

Genes assigned to this bin (1):
- CAN.G371.38
